AMP biosynthesis via de novo pathway in Nocardiopsis mwathae

Class: Purine metabolism. Proteins placed by automatic annotation (unreviewed entries).

Sub-pathway: AMP from IMP
Step 1 of 2: adenylosuccinate synthase (EC 6.3.4.4). Genes: purA (HNR23_004683, A0A7W9YM01)
  IMP + L-aspartate + GTP = N(6)-(1,2-dicarboxyethyl)-AMP + GDP + phosphate + 2 H(+) [RHEA:15753]
Step 2 of 2: adenylosuccinate lyase (EC 4.3.2.2). Genes: HNR23_004681 (A0A7X0D8C7)
  (2S)-2-[5-amino-1-(5-phospho-beta-D-ribosyl)imidazole-4-carboxamido]succinate = 5-amino-1-(5-phospho-beta-D-ribosyl)imidazole-4-carboxamide + fumarate [RHEA:23920]
  N(6)-(1,2-dicarboxyethyl)-AMP = fumarate + AMP [RHEA:16853]
